Purine nucleoside salvage in Tersicoccus phoenicis

Class: Purine metabolism. Proteins placed by automatic annotation (unreviewed entries).

Member: purine-nucleoside phosphorylase (EC 2.4.2.1). Genes: BKD30_10940 (A0A1R1L8K6)
  a purine 2'-deoxy-D-ribonucleoside + phosphate = a purine nucleobase + 2-deoxy-alpha-D-ribose 1-phosphate [RHEA:36431]
